GDP-alpha-D-mannose biosynthesis in Penicillium subrubescens

Class: Nucleotide-sugar biosynthesis. Proteins placed by automatic annotation (unreviewed entries).

Sub-pathway: alpha-D-mannose 1-phosphate from D-fructose 6-phosphate
Step 1 of 2: mannose-6-phosphate isomerase (EC 5.3.1.8). Genes: PENSUB_7867 (A0A1Q5TJL1), PENSUB_6473 (A0A1Q5U1W2)
  D-mannose 6-phosphate = D-fructose 6-phosphate [RHEA:12356]
Step 2 of 2: phosphomannomutase (EC 5.4.2.8). Genes: PENSUB_5544 (A0A1Q5U7U8)
  alpha-D-mannose 1-phosphate = D-mannose 6-phosphate [RHEA:11140]

Sub-pathway: GDP-alpha-D-mannose from alpha-D-mannose 1-phosphate (GTP route)
Step 1 of 1: mannose-1-phosphate guanylyltransferase (EC 2.7.7.13). Genes: PENSUB_1602 (A0A1Q5UK72)
  alpha-D-mannose 1-phosphate + GTP + H(+) = GDP-alpha-D-mannose + diphosphate [RHEA:15229]
